480036.3 (emmamglass/ProbioticsAndWomensHealth): Amino sugar and nucleotide sugar metabolism
Organism: Nocardia blacklockiae
14 reactions and 20 genes.
The model file names no subsystems; reactions are grouped by the subsystem or pathway that their identifiers have in BiGG, VMH, KEGG or MetaCyc, so a group may be only a fragment of its pathway.
Identifiers like nbr:O3I_032760 are KEGG genes, often of other species, which seem to stand in for this genome's matching genes.

reaction | equation | compartment | EC | gene rule | PMID
rxn15745_c: N-Acetylmuramate 6-Phosphate Hydro-Lyase (N-Acetyl-D-Glucosamine 6-Phosphate Forming) | 2-acetamido-3-O-[(1R)-1-carboxylatoethyl]-2-deoxy-6-O-phosphonato-beta-D-glucopyranose + H2O ⇌ D-Lactate + N-Acetyl-D-glucosamine 6-phosphate | cytosol | 4.2.1.126 | nbr:O3I_032760 | -
rxn01484_c: N-Acetyl-D-glucosamine-6-phosphate amidohydrolase | H2O + N-Acetyl-D-glucosamine 6-phosphate ⇌ Acetate + D-Glucosamine phosphate | cytosol | 3.5.1.25 | ntp:CRH09_37330 or sth:STH1280 or acti:UA75_30020 | -
rxn31936_c: Atp:D-Glucosamine 6-Phosphotransferase | GLUM + ATP ⇌ D-Glucosamine phosphate + ADP + H+ | cytosol | 2.7.1.1, 2.7.1.8 | nbr:O3I_032740 | -
rxn32450_c: Phosphoglucosamine Mutase | D-Glucosamine phosphate ⇌ D-Glucosamine1-phosphate | cytosol | 5.4.2.10 | ntp:CRH09_05810 | -
rxn30020_c: Glucosamine-1-Phosphate N-Acetyltransferase | Acetyl-CoA + D-Glucosamine1-phosphate → CoA + H+ + N-Acetyl-D-glucosamine1-phosphate | cytosol | 2.3.1.157 | ntp:CRH09_34675 | -
rxn30068_c: Udp-N-Acetylglucosamine Diphosphorylase | N-Acetyl-D-glucosamine1-phosphate + UTP ⇌ PPi + UDP-N-acetylglucosamine | cytosol | 2.7.7.23 | ntp:CRH09_34675 | -
rxn00461_c: Phosphoenolpyruvate:Udp-N-Acetyl-D-Glucosamine 1-Carboxyvinyl-Transferase | UDP-N-acetylglucosamine + Phosphoenolpyruvate → UDP-N-acetylglucosamine enolpyruvate + Phosphate | cytosol | 2.5.1.7 | ntp:CRH09_07135 | -
rxn02285_c: UDP-N-acetylmuramate:NADP+ oxidoreductase | NADP + UDP-MurNAc ⇌ UDP-N-acetylglucosamine enolpyruvate + NADPH + H+ | cytosol | 1.1.1.158, 1.3.1.98 | ntp:CRH09_37075 | -
rxn02284_c: UDP-N-acetylmuramate:NADP+ oxidoreductase | UDP-MurNAc + NAD ⇌ NADH + H+ + UDP-N-acetylglucosamine enolpyruvate | cytosol | 1.1.1.158, 1.3.1.98 | ntp:CRH09_37075 | -
rxn15005_c: chitobiose N-acetylglucosaminohydrolase | Chitobiose + H2O ⇌ 2 N-Acetyl-beta-D-glucosamine | cytosol | 3.2.1.52 | rmr:Rmar_0925 or rbar:AWN76_000305 or aaxa:NCTC10138_00181 or ntp:CRH09_38450 or rmg:Rhom172_1941 or srm:SRM_00449 | -
rxn07474_c: rxn07474 | UDP-L-Ara4O + L-Glutamate ⇌ UDP-L-Ara4N + 2-Oxoglutarate | cytosol | 2.6.1.87, 2.6.1.92 | dol:Dole_2465 or pfo:Pfl01_2841 | -
rxn02432_c: CDP-4-dehydro-3,6-dideoxy-D-glucose:NAD+ 3-oxydoreductase | CDP-4-dehydro-3,6-dideoxy-D-glucose + H2O + NAD ⇌ CDP-4-dehydro-6-deoxy-D-glucose + NADH + H+ | cytosol | 1.17.1.1 | afr:AFE_0860 or atx:GCD22_01562 | -
rxn02433_c: CDP-4-dehydro-3,6-dideoxy-D-glucose:NADP+ 3-oxydoreductase | H2O + NADP + CDP-4-dehydro-3,6-dideoxy-D-glucose ⇌ NADPH + H+ + CDP-4-dehydro-6-deoxy-D-glucose | cytosol | 1.17.1.1 | afr:AFE_0860 or atx:GCD22_01562 | -
rxn07476_c: Udp-4-Deoxy-4-Formamido-L-Arabinose:Undecaprenyl-Phosphate 4-Deoxy-4-Formamido-L-Arabinosyltransferase | UDP-L-Ara4FN + H+ + Undecaprenylphosphate ⇌ Undecaprenyl phosphate alpha-L-Ara4FN + UDP | cytosol | 2.4.2.-, 2.7.8.30 | nfa:NFA_19830 | -

Genes: nbr:O3I_032760, rmr:Rmar_0925, rbar:AWN76_000305, aaxa:NCTC10138_00181, ntp:CRH09_38450, rmg:Rhom172_1941, srm:SRM_00449, nbr:O3I_032740, ntp:CRH09_37330, sth:STH1280, acti:UA75_30020, dol:Dole_2465, pfo:Pfl01_2841, afr:AFE_0860, atx:GCD22_01562, ntp:CRH09_37075, ntp:CRH09_05810, ntp:CRH09_07135, ntp:CRH09_34675, nfa:NFA_19830